# Fluorobenzoate degradation - Atlantibacter hermannii
KEGG pathway ahn00364
Organism: Atlantibacter hermannii (Prokaryotes > Bacteria > Enterobacteria > Atlantibacter)
Genes are placed on KEGG's reference pathway by orthology. The organism may not use every step.
Class: Metabolism > Xenobiotics biodegradation and metabolism

[Reactions]
  5-Fluoromuconolactone => 2-Maleylacetate. 5-Fluoromuconolactone + H2O <=> 2-Maleylacetate + Hydrofluoric acid (R08120, EC 3.1.1.45). Catalysed by carboxymethylenebutenolidase: ysgA (NCTC12129_04720).
  4-Fluoromuconolactone => 2-Maleylacetate. 4-Fluoromuconolactone + H2O <=> 2-Maleylacetate + Hydrofluoric acid (R08121, EC 3.1.1.45). Catalysed by carboxymethylenebutenolidase: ysgA.
